L-arginine biosynthesis II (acetyl cycle) in Paragemmobacter aquarius
Subsystem of Gemmobacter-aquarius (paromita98/RECONSTRUCTION-OF-GENOME-SCALE-METABOLIC-MODEL), a genome-scale metabolic model of Paragemmobacter aquarius. It holds 10 reactions and 8 genes.

reaction | equation | compartment | EC | gene rule | PMID
hydrogen-carbonate:L-glutamine amido-ligase (ADP-forming, carbamate-phosphorylating) | H2O + 2 ATP + L-Glutamine + H2CO3 → Phosphate + 2 H+ + 2 ADP + L-Glutamate + Carbamoylphosphate | cytosol | 6.3.5.5, 2.7.2.9 | NZ_CP028918_1_2346940_2348097 and NZ_CP028918_1_2671439_2674762 | -
Acetyl-CoA:L-glutamate N-acetyltransferase | L-Glutamate + Acetyl-CoA → H+ + CoA + N-Acetyl-L-glutamate | cytosol | 2.3.1.1 | NZ_CP028918_1_3442482_3443411 | -
ATP:N-acetyl-L-glutamate 5-phosphotransferase | ATP + N-Acetyl-L-glutamate ⇌ ADP + n-acetylglutamyl-phosphate | cytosol | 2.7.2.8 | NZ_CP028918_1_441782_440922 | -
N-acetyl-L-glutamate-5-semialdehyde:NADP+ 5-oxidoreductase (phosphrylating) | Phosphate + NADP + 2-Acetamido-5-oxopentanoate ⇌ H+ + NADPH + n-acetylglutamyl-phosphate | cytosol | 1.2.1.38 | NZ_CP028918_1_1647020_1648045 | -
N2-Acetyl-L-ornithine:L-glutamate N-acetyltransferase | L-Glutamate + N-Acetylornithine → N-Acetyl-L-glutamate + Ornithine | cytosol | 2.3.1.35 | NZ_CP028918_1_3442482_3443411 | -
Carbamoyl-phosphate:L-ornithine carbamoyltransferase | Carbamoylphosphate + Ornithine → Phosphate + H+ + Citrulline | cytosol | 2.1.3.3 | - | -
L-Citrulline:L-aspartate ligase (AMP-forming) | ATP + Citrulline + L-Aspartate → PPi + 2 H+ + AMP + L-Argininosuccinate | cytosol | 6.3.4.5 | NZ_CP028918_1_3623646_3622420 | -
2-(Nomega-L-arginino)succinate arginine-lyase (fumarate-forming) | L-Argininosuccinate ⇌ Fumarate + L-Arginine | cytosol | 4.3.2.1 | NZ_CP028918_1_3332743_3334131 | -
N2-Acetyl-L-ornithine:2-oxoglutarate aminotransferase | 2-Oxoglutarate + N-Acetylornithine ⇌ L-Glutamate + 2-Acetamido-5-oxopentanoate | cytosol | 2.6.1.11, 2.6.1.69 | NZ_CP028918_1_2634233_2633073 | -
rxn07456 | NH3 + 2 ATP + H2CO3 → Phosphate + 2 H+ + 2 ADP + Carbamoylphosphate | cytosol | 6.3.5.5, 2.7.2.9 | NZ_CP028918_1_2346940_2348097 and NZ_CP028918_1_2671439_2674762 | -

Genes: NZ_CP028918_1_3442482_3443411, NZ_CP028918_1_2346940_2348097, NZ_CP028918_1_2671439_2674762, NZ_CP028918_1_3332743_3334131, NZ_CP028918_1_3623646_3622420, NZ_CP028918_1_2634233_2633073, NZ_CP028918_1_441782_440922, NZ_CP028918_1_1647020_1648045